Organism: Homo sapiens

Components:
- RFX1 (MHC class II regulatory factor RFX1, UniProt P22670)
- FOXN2 (Forkhead box protein N2, UniProt P32314)
- RFX2 (DNA-binding protein RFX2, UniProt P48378)
- RFX3 (Transcription factor RFX3, UniProt P48380)
- CDK20 (Cyclin-dependent kinase 20, UniProt Q8IZL9)
- FOXJ1 (Forkhead box protein J1, UniProt Q92949)
- TBC1D32 (Protein broad-minded, UniProt Q96NH3)
- MTMR4 (Phosphatidylinositol-3,5-bisphosphate 3-phosphatase MTMR4, UniProt Q9NYA4)
- CFAP20 (Cilia- and flagella-associated protein 20, UniProt Q9Y6A4)

hu.MAP: huMAP3_09806.1
Evidence: machine learning method evidence used in automatic assertion (ECO:0008004)

Complex: Predicted complex CDK20-CFAP20-FOXJ1-FOXN2 and others
Complex Portal accession: CPX-19555